Pathway: Thiamine metabolism - Streptomyces mobaraensis
KEGG pathway smob00730
Organism: Streptomyces mobaraensis (Prokaryotes > Bacteria > Actinomycetota > Streptomyces)
The steps and any description are KEGG's general ones. This genome's genes are matched to them by orthology.
Only part of this genome's gene assignments is listed here.
Class: Metabolism > Metabolism of cofactors and vitamins

[Thiamine biosynthesis, prokaryotes, AIR (+ DXP/glycine) => TMP/TPP (module M00895, partly present)]
Step 1: Sulfur-carrier protein => Adenylyl-[sulfur-carrier protein]. Reaction R07459.
Step 2: Adenylyl-[sulfur-carrier protein] => Thiocarboxy-[sulfur-carrier protein]. Reaction R07461.
Step 3: New starting compound: Glycine => Iminoglycine. Glycine + Oxygen <=> Iminoglycine + Hydrogen peroxide (R07463, EC 1.4.3.19). Catalysed by glycine oxidase: thiO (J7W19_08300).
Step 4: 1-Deoxy-D-xylulose 5-phosphate + Iminoglycine + Thiocarboxy-[sulfur-carrier protein] => 2-[(2R,5Z)-2-Carboxy-4-methylthiazol-5(2H)-ylidene]ethyl phosphate. 1-Deoxy-D-xylulose 5-phosphate + Iminoglycine + Thiocarboxy-[sulfur-carrier protein] <=> 2-[(2R,5Z)-2-Carboxy-4-methylthiazol-5(2H)-ylidene]ethyl phosphate + Sulfur-carrier protein + 2 H2O (R10247, EC 2.8.1.10). Catalysed by thiazole synthase: J7W19_08310.
Step 5: 2-[(2R,5Z)-2-Carboxy-4-methylthiazol-5(2H)-ylidene]ethyl phosphate => 2-(2-Carboxy-4-methylthiazol-5-yl)ethyl phosphate. Reaction R09977.
Step 6: New starting compound: Aminoimidazole ribotide => 4-Amino-2-methyl-5-(phosphooxymethyl)pyrimidine. Aminoimidazole ribotide + S-Adenosyl-L-methionine <=> 4-Amino-2-methyl-5-(phosphooxymethyl)pyrimidine + 5'-Deoxyadenosine + L-Methionine + Formate + CO (R03472, EC 4.1.99.17). Catalysed by phosphomethylpyrimidine synthase: thiC (J7W19_16435).
Step 7: 4-Amino-2-methyl-5-(phosphooxymethyl)pyrimidine => 4-Amino-5-hydroxymethyl-2-methylpyrimidine diphosphate. ATP + 4-Amino-2-methyl-5-(phosphooxymethyl)pyrimidine <=> ADP + 4-Amino-5-hydroxymethyl-2-methylpyrimidine diphosphate (R04509, EC 2.7.4.7). Catalysed by hydroxymethylpyrimidine/phosphomethylpyrimidine kinase: thiD (J7W19_23375).
Step 8: 4-Amino-5-hydroxymethyl-2-methylpyrimidine diphosphate + 2-(2-Carboxy-4-methylthiazol-5-yl)ethyl phosphate => Thiamin monophosphate. 4-Amino-5-hydroxymethyl-2-methylpyrimidine diphosphate + 2-(2-Carboxy-4-methylthiazol-5-yl)ethyl phosphate <=> Thiamin monophosphate + Diphosphate + CO2 (R10712, EC 2.5.1.3). Catalysed by thiamine-phosphate pyrophosphorylase: J7W19_08285.
Step 9: Thiamin monophosphate => Thiamin diphosphate. ATP + Thiamin monophosphate <=> ADP + Thiamin diphosphate (R00617, EC 2.7.4.16). Catalysed by thiamine-monophosphate kinase: J7W19_23370.

[Thiamine salvage pathway, HMP/HET => TMP (module M00899, partly present)]
Step 1: 5-(2-Hydroxyethyl)-4-methylthiazole => 4-Methyl-5-(2-phosphooxyethyl)thiazole. Reaction R04448.
Step 2: New starting compound: 4-Amino-5-hydroxymethyl-2-methylpyrimidine => 4-Amino-2-methyl-5-(phosphooxymethyl)pyrimidine. ATP + 4-Amino-5-hydroxymethyl-2-methylpyrimidine <=> ADP + 4-Amino-2-methyl-5-(phosphooxymethyl)pyrimidine (R03471, EC 2.7.1.49). Catalysed by hydroxymethylpyrimidine/phosphomethylpyrimidine kinase: thiD.
Step 3: 4-Amino-2-methyl-5-(phosphooxymethyl)pyrimidine => 4-Amino-5-hydroxymethyl-2-methylpyrimidine diphosphate. Reaction R04509 (thiD), as in step 7 of module M00895.
Step 4: 4-Amino-5-hydroxymethyl-2-methylpyrimidine diphosphate + 4-Methyl-5-(2-phosphooxyethyl)thiazole => Thiamin monophosphate. 4-Amino-5-hydroxymethyl-2-methylpyrimidine diphosphate + 4-Methyl-5-(2-phosphooxyethyl)thiazole <=> Diphosphate + Thiamin monophosphate (R03223, EC 2.5.1.3). Catalysed by thiamine-phosphate pyrophosphorylase: J7W19_08285.

[Further reactions]
* Thiamin monophosphate => Thiamine. Thiamin monophosphate + H2O <=> Thiamine + Orthophosphate (R02135, EC 3.1.3.100). Catalysed by ribosome biogenesis GTPase / thiamine phosphate phosphatase: rsgA (J7W19_21555), rsgA (J7W19_25305).
* Thiamin diphosphate => Thiamin monophosphate. Thiamin diphosphate + H2O <=> Thiamin monophosphate + Orthophosphate (R00615, EC 3.6.1.-). Catalysed by ribosome biogenesis GTPase / thiamine phosphate phosphatase: rsgA.
* Thiamin diphosphate => Thiamin triphosphate. Thiamin diphosphate + ADP <=> Thiamin triphosphate + AMP (R11319, EC 2.7.4.3). Catalysed by adenylate kinase: J7W19_13800.
* D-Glyceraldehyde 3-phosphate + Pyruvate => 1-Deoxy-D-xylulose 5-phosphate. Pyruvate + D-Glyceraldehyde 3-phosphate <=> 1-Deoxy-D-xylulose 5-phosphate + CO2 (R05636, EC 2.2.1.7). Catalysed by 1-deoxy-D-xylulose-5-phosphate synthase: J7W19_24950, J7W19_27255, J7W19_28690.
* [Enzyme]-cysteine + L-Cysteine => [Enzyme]-S-sulfanylcysteine. [Enzyme]-cysteine + L-Cysteine <=> [Enzyme]-S-sulfanylcysteine + L-Alanine (R07460, EC 2.8.1.7). Catalysed by cysteine desulfurase: J7W19_08555, J7W19_22835.
